MapMan bin: Protein translocation > nucleus > nucleocytoplasmic transport > cargo receptor activities > import karyopherin (IMB3)
Species: Oropetium thomaeum
Database: MapMan bin assignment (PLAZA 5.0)
Identifier: 23.5.1.2.4
Parent bin: Protein translocation > nucleus > nucleocytoplasmic transport > cargo receptor activities

Genes assigned to this bin (2):
- Ot_Chr4_g08095
- Ot_Chr7_g16622
